D-Alanine metabolism in Uncultured termite group 1 bacterium phylotype Rs-D17
Subsystem of Path2Models BMID000000140689, a genome-scale metabolic model of Uncultured termite group 1 bacterium phylotype Rs-D17. It holds 2 reactions and 4 genes.
The model assigns no subsystems; reactions are grouped by the KEGG pathway of their KEGG reaction, so a group may be only a fragment of its pathway. Arrows are two-way because the pipeline did not curate directions.

1. D-alanine:D-alanine ligase (ADP-forming), EC 6.3.2.4
   H(+) + D-alanyl-D-alanine + ADP + phosphate ⇌ 2 D-alanine zwitterion + ATP  (intracellular)
   Genes: TGRD_636 or MetaCyc_GJAD_680_MONOMER
   KEGG R01150

2. alanine racemase, EC 5.1.1.1
   D-alanine zwitterion ⇌ L-alanine zwitterion  (intracellular)
   Genes: TGRD_365 or MetaCyc_GJAD_392_MONOMER
   KEGG R00401